Organism: Magnusiomyces paraingens. Proteins placed by automatic annotation (unreviewed entries).

Sub-pathway: ergosterol from zymosterol
Step 1 of 5: sterol 24-C-methyltransferase (EC 2.1.1.41). Genes: SAPINGB_P001523 (A0A5E8BCA4)
  zymosterol + S-adenosyl-L-methionine = fecosterol + S-adenosyl-L-homocysteine + H(+) [RHEA:21128]

Not placed at a step:
Other members. Genes: SAPINGB_P005264 (A0A5E8BZ68)

Pathway: ergosterol biosynthesis (steroid metabolism) in Magnusiomyces paraingens.
